Organism: Catharanthus roseus
Source: CroseusCyc enzyme list, placed on PMN pathways by enzyme name (computationally predicted pathway/genome database)

Steps:
1. ATP + acetyl-CoA + hydrogen carbonate => ADP + phosphate + malonyl-CoA + H+ (EC 6.4.1.2)
   enzyme: acetyl-CoA carboxylase, encoded by CRO_115699, CRO_108189, CRO_125374, CRO_112628, CRO_104612, CRO_100721, CRO_112900, CRO_134846, CRO_121601, CRO_106726, CRO_102028, CRO_105479, CRO_101597
2. malonyl-CoA + a soluble [acyl-carrier protein] => coenzyme A + a malonyl-[acp] (EC 2.3.1.39)
   enzyme: [acyl-carrier-protein] S-malonyltransferase, encoded by CRO_117401
   follows step 8, 7, 3
3. an acetyl-[acp] + a malonyl-[acp] + H+ => a soluble [acyl-carrier protein] + an acetoacetyl-[acp] + CO2 (EC 2.3.1.41, 2.3.1.179)
   no enzyme is linked to this step in the database
4. an acetoacetyl-[acp] + NADPH + H+ => a (3R)-3-hydroxybutanoyl-[acp] + NADP+ (EC 1.1.1.100)
   no enzyme is linked to this step in the database
5. a (3R)-3-hydroxybutanoyl-[acp] => H2O + a (2E)-but-2-enoyl-[acp] (EC 4.2.1.59)
   no enzyme is linked to this step in the database
6. a (2E)-but-2-enoyl-[acp] + NADPH + H+ => a butanoyl-[acp] + NADP+ (EC 1.3.1.39, 1.3.1.10)
   no enzyme is linked to this step in the database
7. a butanoyl-[acp] + a malonyl-[acp] + H+ => a 3-oxohexanoyl-[acp] + CO2 + a soluble [acyl-carrier protein] (EC 2.3.1.179, 2.3.1.41)
   no enzyme is linked to this step in the database
   follows step 2
8. a 3-oxohexanoyl-[acp] + 2 NADPH + 3 H+ + a malonyl-[acp] => a 3-oxooctanoyl-[acp] + 2 NADP+ + H2O + CO2 + a soluble [acyl-carrier protein]
   no enzyme is linked to this step in the database
   follows step 2
9. a 3-oxooctanoyl-[acp] + 2 NADPH + 2 H+ => an octanoyl-[acp] + 2 NADP+ + H2O
   no enzyme is linked to this step in the database

Genes (14): CRO_115699, CRO_108189, CRO_125374, CRO_112628, CRO_104612, CRO_100721, CRO_112900, CRO_134846, CRO_121601, CRO_106726, CRO_102028, CRO_105479, CRO_101597, CRO_117401

Pathway name: octanoyl-[acyl-carrier protein] biosynthesis (mitochondria, yeast)

Identifier: PWY-7388
Synonyms: octanoyl-ACP biosynthesis (mitochondria, yeast)
Pathway class: Fatty Acid Biosynthesis
Evidence in the reference record: computational
